Ligand: XTH6
Organism: Arabidopsis thaliana
Protein name: Probable xyloglucan endotransglucosylase/hydrolase protein 6

Receptors in cell-cell communication lists:
- AT1G11820: listed by PlantPhoneDB; from STRING